Organism: Acetobacter tropicalis. Proteins placed by automatic annotation (unreviewed entries).

Sub-pathway: L-tryptophan from chorismate
Step 1 of 5: anthranilate synthase (EC 4.1.3.27). Genes: trpE (AtDm6_3032, A0A094ZFM4)
  chorismate + L-glutamine = anthranilate + pyruvate + L-glutamate + H(+) [RHEA:21732]
Step 2 of 5: anthranilate phosphoribosyltransferase (EC 2.4.2.18). Genes: trpD (AtDm6_3030, A0A094YL83)
  N-(5-phospho-beta-D-ribosyl)anthranilate + diphosphate = 5-phospho-alpha-D-ribose 1-diphosphate + anthranilate [RHEA:11768]
Step 3 of 5: phosphoribosylanthranilate isomerase (EC 5.3.1.24). Genes: trpF (AtDm6_1889, A0A094YLT5)
  N-(5-phospho-beta-D-ribosyl)anthranilate = 1-(2-carboxyphenylamino)-1-deoxy-D-ribulose 5-phosphate [RHEA:21540]
Step 4 of 5: indole-3-glycerol-phosphate synthase (EC 4.1.1.48). Genes: trpC (AtDm6_3029, A0A095AXB9)
  1-(2-carboxyphenylamino)-1-deoxy-D-ribulose 5-phosphate + H(+) = (1S,2R)-1-C-(indol-3-yl)glycerol 3-phosphate + CO2 + H2O [RHEA:23476]
Step 5 of 5: tryptophan synthase (EC 4.2.1.20). Genes: trpA (AtDm6_0036, A0A094YZ54), trpB (AtDm6_0037, A0A095BD03)
  (1S,2R)-1-C-(indol-3-yl)glycerol 3-phosphate + L-serine = D-glyceraldehyde 3-phosphate + L-tryptophan + H2O [RHEA:10532]

Pathway: L-tryptophan biosynthesis (amino-acid biosynthesis) in Acetobacter tropicalis.
